# Virion - Ebolavirus, Lyssavirus and Morbillivirus - Sander lucioperca (pikeperch)
KEGG pathway sluc03265
Organism: Sander lucioperca (pikeperch) (Eukaryotes > Animals > Fishes > other Teleostei)
The steps and any description are KEGG's general ones. This genome's genes are matched to them by orthology.
Class: Genetic Information Processing > Information processing in viruses

Genes
  nradd (116049432): tumor necrosis factor receptor superfamily member 16 [K02583]
  ngfrb (116061344): tumor necrosis factor receptor superfamily member 16 [K02583]
  ngfra (116063948): tumor necrosis factor receptor superfamily member 16 [K02583]
  116048322: nicotinic acetylcholine receptor alpha-1 [K04803]
  chrna1 (116061777): nicotinic acetylcholine receptor alpha-1 [K04803]
  ncam3 (116035323): neural cell adhesion molecule [K06491]
  116044484: neural cell adhesion molecule [K06491]
  ncam1b (116047540): neural cell adhesion molecule [K06491]
  ncam1a (116056121): neural cell adhesion molecule [K06491]
  nectin4a (116042355): nectin-4 [K06593]
  nectin4b (116048831): nectin-4 isoform X1 [K06593]
  npc1 (116046204): NPC intracellular cholesterol transporter 1 [K12385]
